One subsystem of EMBL GEMs Planococcus maritimus Y42, a genome-scale metabolic model of Planococcus maritimus Y42: 5 reactions and 3 genes.
The model file names no subsystems; reactions are grouped by the subsystem or pathway that their identifiers have in BiGG, VMH, KEGG or MetaCyc, so a group may be only a fragment of its pathway.

- ATP + Deamino-NAD+ + L-Glutamine + H2O -> AMP + L-Glutamate + H+ + Nicotinamide adenine dinucleotide + Diphosphate in the cytosol. Nicotinate-mononucleotide adenylyltransferase (EC 6.3.5.1), encoded by WP_077588812.1.
- H2O + NMN -> Phosphate + N Ribosylnicotinamide C11H15N2O5 in the cytosol. Nicotinamide ribonucleotide phosphohydrolase (EC 3.1.3.5), encoded by WP_077590913.1.
- Phosphate + N Ribosylnicotinamide C11H15N2O5 <-> H+ + Nicotinamide + Alpha-D-Ribose 1-phosphate in the cytosol. Purine nucleoside phosphorylase (EC 2.4.2.1), encoded by WP_077589412.1.
- H+ + Nicotinate + Alpha-D-Ribose 1-phosphate -> Phosphate + Nicotinate D-ribonucleoside in the cytosol. Nucleotide phosphatase (EC 2.4.2.1), no gene assigned.
- ATP + Nicotinate D-ribonucleoside -> ADP + H+ + Nicotinate D-ribonucleotide in the cytosol. Nicotinate D-ribonucleotide synthase (ATP) (EC 2.7.1.173), encoded by WP_077590913.1.

Genes: WP_077588812.1, WP_077590913.1, WP_077589412.1

Subsystem: NAD Metabolism